Anaplerotic Reactions in Jiangella alkaliphila DSM 45079
Subsystem of EMBL GEMs Jiangella alkaliphila DSM 45079, a genome-scale metabolic model of Jiangella alkaliphila DSM 45079. It holds 6 reactions and 8 genes.
The model file names no subsystems; reactions are grouped by the subsystem or pathway that their identifiers have in BiGG, VMH, KEGG or MetaCyc, so a group may be only a fragment of its pathway.

1. Isocitrate lyase, EC 4.1.3.1
   Isocitrate => Glyoxylate + Succinate  (cytosol)
   Genes: WP_046771065.1

2. Malic enzyme (NADP), EC 1.1.1.40
   L-Malate + NADP+ => CO2 + NADPH + Pyruvate  (cytosol)
   Genes: WP_046766877.1

3. Inorganic diphosphatase, EC 3.6.1.1
   H2O + Diphosphate => H+ + 2 Phosphate  (cytosol)
   Genes: WP_046766555.1 or WP_046768276.1 or WP_046768338.1 or WP_082155567.1

4. Inorganic triphosphatase, EC 3.6.1.25
   H2O + Inorganic triphosphate => H+ + Phosphate + Diphosphate  (cytosol)
   Genes: WP_046768276.1 or WP_046768338.1

5. Phosphoenolpyruvate carboxylase, EC 4.1.1.31
   CO2 + H2O + Phosphoenolpyruvate => H+ + Oxaloacetate + Phosphate  (cytosol)
   Genes: WP_046769511.1

6. Phosphoenolpyruvate carboxykinase, EC 4.1.1.49
   ATP + Oxaloacetate => ADP + CO2 + Phosphoenolpyruvate  (cytosol)
   Genes: WP_046767089.1